Pentose phosphate pathway in Formicincola oecophyllae F3b2

Genome GCF_006542395.2 (Alphaproteobacteria); 5 of 8 orthologous groups present.

- Zwf, Glucose-6-phosphate dehydrogenase (COG0364; EC 1.1.1.49): E3E12_RS00960 (WP_141442644.1, 514 aa)
  D-glucose 6-phosphate + NADP(+) = 6-phospho-D-glucono-1,5-lactone + NADPH + H(+)
- Pgl, 6-phosphogluconolactonase (COG0363; EC 3.1.1.31): E3E12_RS05980 (WP_141443498.1, 254 aa)
  6-phospho-D-glucono-1,5-lactone + H2O = 6-phospho-D-gluconate + H(+)
- Rpe, Ribulose-5-phosphate 3-epimerase (COG0036; EC 5.1.3.1): E3E12_RS03840 (WP_141443145.1, 248 aa)
  D-ribulose 5-phosphate = D-xylulose 5-phosphate
- RpiA, Ribose 5-phosphate isomerase A (COG0120; EC 5.3.1.6): E3E12_RS05985 (WP_141443499.1, 272 aa)
  aldehydo-D-ribose 5-phosphate = D-ribulose 5-phosphate
- TktA, Transketolase (COG0021; EC 2.2.1.1): E3E12_RS05960 (WP_141444130.1, 704 aa)
  D-sedoheptulose 7-phosphate + D-glyceraldehyde 3-phosphate = aldehydo-D-ribose 5-phosphate + D-xylulose 5-phosphate
Not found in this genome: Gnd (COG0362), RpiB (COG0698), TalB (COG0176)
